# Protein translocation > nucleus > nucleocytoplasmic transport > nuclear pore complex (NPC) > cytoplasmic filaments

Organism: Amborella trichopoda
Source: MapMan bin assignment (PLAZA 5.0)

Protein translocation > nucleus > nucleocytoplasmic transport > nuclear pore complex (NPC) > cytoplasmic filaments > nucleoporin (NUP214) (3):
- ATR0068G024
- ATR0906G001
- ATR0906G002

Protein translocation > nucleus > nucleocytoplasmic transport > nuclear pore complex (NPC) > cytoplasmic filaments > nucleoporin (CG1) (1):
ATR0626G320

Identifier: 23.5.1.1.7
Parent bin: Protein translocation > nucleus > nucleocytoplasmic transport > nuclear pore complex (NPC)
Child terms with annotated genes: Protein translocation > nucleus > nucleocytoplasmic transport > nuclear pore complex (NPC) > cytoplasmic filaments > nucleoporin (NUP214) (3); Protein translocation > nucleus > nucleocytoplasmic transport > nuclear pore complex (NPC) > cytoplasmic filaments > nucleoporin (CG1) (1)
